MapMan bin: Protein homeostasis > ubiquitin-proteasome system > ubiquitin-fold protein conjugation > ubiquitin conjugation (ubiquitylation) > ubiquitin-ligase E3 activities > RING-domain E3 ligase activities > RING-H2-class ligase activities > ubiquitin protein ligase (RIE1)
Species: Citrus clementina
Database: MapMan bin assignment (PLAZA 5.0)
Identifier: 19.2.2.1.4.3.3.7
Parent bin: Protein homeostasis > ubiquitin-proteasome system > ubiquitin-fold protein conjugation > ubiquitin conjugation (ubiquitylation) > ubiquitin-ligase E3 activities > RING-domain E3 ligase activities > RING-H2-class ligase activities

Genes assigned to this bin (7):
LOC18049900, LOC18036969, LOC18038479, LOC18055303, Ciclev10015731m.g, LOC18055460, LOC18047528
